A KEGG organism pathway
Organism: Colletes gigas (Eukaryotes > Animals > Insects > Hymenoptera)
The steps and any description are KEGG's general ones. This genome's genes are matched to them by orthology.

Reaction sequence 1:
1. L-Leucine <=> 4-Methyl-2-oxopentanoate. L-Leucine + 2-Oxoglutarate <=> 4-Methyl-2-oxopentanoate + L-Glutamate (R01090, EC 2.6.1.42). Catalysed by branched-chain amino acid aminotransferase: Bcat (122401437).
2. 4-Methyl-2-oxopentanoate + Enzyme N6-(lipoyl)lysine => [Dihydrolipoyllysine-residue (2-methylpropanoyl)transferase] S-(3-methylbutanoyl)dihydrolipoyllysine. 4-Methyl-2-oxopentanoate + Thiamin diphosphate <=> 3-Methyl-1-hydroxybutyl-ThPP + CO2 (R07601, EC 1.2.4.4). Catalysed by 2-oxoisovalerate dehydrogenase E1 component subunit alpha: BckdhA (122398973); 2-oxoisovalerate dehydrogenase E1 component subunit beta: BckdhB (122395392). Then: 3-Methyl-1-hydroxybutyl-ThPP + Enzyme N6-(lipoyl)lysine <=> [Dihydrolipoyllysine-residue (2-methylpropanoyl)transferase] S-(3-methylbutanoyl)dihydrolipoyllysine + Thiamin diphosphate (R07602, EC 1.2.4.4). Catalysed by 2-oxoisovalerate dehydrogenase E1 component subunit alpha: BckdhA; 2-oxoisovalerate dehydrogenase E1 component subunit beta: BckdhB.
3. [Dihydrolipoyllysine-residue (2-methylpropanoyl)transferase] S-(3-methylbutanoyl)dihydrolipoyllysine => 3-Methylbutanoyl-CoA + Enzyme N6-(dihydrolipoyl)lysine. 3-Methylbutanoyl-CoA + Enzyme N6-(dihydrolipoyl)lysine <=> CoA + [Dihydrolipoyllysine-residue (2-methylpropanoyl)transferase] S-(3-methylbutanoyl)dihydrolipoyllysine (R04097, EC 2.3.1.168). Catalysed by 2-oxoisovalerate dehydrogenase E2 component (dihydrolipoyl transacylase): Dbct (122404808).
4. Enzyme N6-(dihydrolipoyl)lysine => Enzyme N6-(lipoyl)lysine. Enzyme N6-(dihydrolipoyl)lysine + NAD+ <=> Enzyme N6-(lipoyl)lysine + NADH + H+ (R07618, EC 1.8.1.4). Catalysed by dihydrolipoyl dehydrogenase: 122395990.
5. From the product of step 3: 3-Methylbutanoyl-CoA => 3-Methylcrotonyl-CoA. 3-Methylbutanoyl-CoA + FAD <=> 3-Methylcrotonyl-CoA + FADH2 (R04095, EC 1.3.8.4, 1.3.8.7). Catalysed by acyl-CoA dehydrogenase: Mcad (122395460); isovaleryl-CoA dehydrogenase: 122398514.
6. 3-Methylcrotonyl-CoA => 3-Methylglutaconyl-CoA. ATP + 3-Methylcrotonyl-CoA + HCO3- <=> ADP + Orthophosphate + 3-Methylglutaconyl-CoA (R04138, EC 6.4.1.4). Catalysed by 3-methylcrotonyl-CoA carboxylase alpha subunit: Mccc1 (122403413); 3-methylcrotonyl-CoA carboxylase beta subunit: Mccc2 (122403123).
7. 3-Methylglutaconyl-CoA <=> (S)-3-Hydroxy-3-methylglutaryl-CoA. (S)-3-Hydroxy-3-methylglutaryl-CoA <=> 3-Methylglutaconyl-CoA + H2O (R02085, EC 4.2.1.18). Catalysed by methylglutaconyl-CoA hydratase: 122396453.
8. (S)-3-Hydroxy-3-methylglutaryl-CoA => Acetoacetate. (S)-3-Hydroxy-3-methylglutaryl-CoA <=> Acetyl-CoA + Acetoacetate (R01360, EC 4.1.3.4). Catalysed by hydroxymethylglutaryl-CoA lyase: Hmgcl (122405554).

Further reactions:
* 3-Methyl-2-oxobutanoic acid + Thiamin diphosphate => 2-Methyl-1-hydroxypropyl-ThPP. 3-Methyl-2-oxobutanoic acid + Thiamin diphosphate <=> 2-Methyl-1-hydroxypropyl-ThPP + CO2 (R07599, EC 1.2.4.4). Catalysed by 2-oxoisovalerate dehydrogenase E1 component subunit alpha: BckdhA; 2-oxoisovalerate dehydrogenase E1 component subunit beta: BckdhB.
* 2-Methyl-1-hydroxypropyl-ThPP + Enzyme N6-(lipoyl)lysine <=> [Dihydrolipoyllysine-residue (2-methylpropanoyl)transferase] S-(2-methylpropanoyl)dihydrolipoyllysine + Thiamin diphosphate (R07600, EC 1.2.4.4). Catalysed by 2-oxoisovalerate dehydrogenase E1 component subunit alpha: BckdhA; 2-oxoisovalerate dehydrogenase E1 component subunit beta: BckdhB.
* (S)-3-Methyl-2-oxopentanoic acid + Thiamin diphosphate => 2-Methyl-1-hydroxybutyl-ThPP. (S)-3-Methyl-2-oxopentanoic acid + Thiamin diphosphate <=> 2-Methyl-1-hydroxybutyl-ThPP + CO2 (R07603, EC 1.2.4.4). Catalysed by 2-oxoisovalerate dehydrogenase E1 component subunit alpha: BckdhA; 2-oxoisovalerate dehydrogenase E1 component subunit beta: BckdhB.
* Enzyme N6-(lipoyl)lysine + 2-Methyl-1-hydroxybutyl-ThPP => [Dihydrolipoyllysine-residue (2-methylpropanoyl)transferase] S-(2-methylbutanoyl)dihydrolipoyllysine + Thiamin diphosphate. 2-Methyl-1-hydroxybutyl-ThPP + Enzyme N6-(lipoyl)lysine <=> [Dihydrolipoyllysine-residue (2-methylpropanoyl)transferase] S-(2-methylbutanoyl)dihydrolipoyllysine + Thiamin diphosphate (R07604, EC 1.2.4.4). Catalysed by 2-oxoisovalerate dehydrogenase E1 component subunit alpha: BckdhA; 2-oxoisovalerate dehydrogenase E1 component subunit beta: BckdhB.
* [Dihydrolipoyllysine-residue (2-methylpropanoyl)transferase] S-(2-methylbutanoyl)dihydrolipoyllysine => (S)-2-Methylbutanoyl-CoA + Enzyme N6-(dihydrolipoyl)lysine. (S)-2-Methylbutanoyl-CoA + Enzyme N6-(dihydrolipoyl)lysine <=> CoA + [Dihydrolipoyllysine-residue (2-methylpropanoyl)transferase] S-(2-methylbutanoyl)dihydrolipoyllysine (R03174, EC 2.3.1.168). Catalysed by 2-oxoisovalerate dehydrogenase E2 component (dihydrolipoyl transacylase): Dbct.
* (S)-2-Methylbutanoyl-CoA => 2-Methylbut-2-enoyl-CoA. (S)-2-Methylbutanoyl-CoA + Acceptor <=> 2-Methylbut-2-enoyl-CoA + Reduced acceptor (R03172, EC 1.3.8.1, 1.3.8.5, 1.3.8.7). Catalysed by butyryl-CoA dehydrogenase: Arc42 (122397804); acyl-CoA dehydrogenase: Mcad; short-chain 2-methylacyl-CoA dehydrogenase: 122394773.
* 2-Methylbut-2-enoyl-CoA => (2S,3S)-3-Hydroxy-2-methylbutanoyl-CoA. (2S,3S)-3-Hydroxy-2-methylbutanoyl-CoA <=> 2-Methylbut-2-enoyl-CoA + H2O (R04204, EC 4.2.1.17). Catalysed by enoyl-CoA hydratase: Echs1 (122402515); enoyl-CoA hydratase / long-chain 3-hydroxyacyl-CoA dehydrogenase: Mtpalpha (122404552).
* (2S,3S)-3-Hydroxy-2-methylbutanoyl-CoA <=> 2-Methylacetoacetyl-CoA. (2S,3S)-3-Hydroxy-2-methylbutanoyl-CoA + NAD+ <=> 2-Methylacetoacetyl-CoA + NADH + H+ (R04203, EC 1.1.1.178, 1.1.1.35). Catalysed by 3-hydroxyacyl-CoA dehydrogenase / 3-hydroxy-2-methylbutyryl-CoA dehydrogenase: scu (122395028), 122399651.
* 2-Methylacetoacetyl-CoA => Propanoyl-CoA + Acetyl-CoA. Propanoyl-CoA + Acetyl-CoA <=> CoA + 2-Methylacetoacetyl-CoA (R00927, EC 2.3.1.16). Catalysed by acetyl-CoA acyltransferase 2: yip2 (122401890); acetyl-CoA acyltransferase: Mtpbeta (122404537).
* Acetyl-CoA <=> Acetoacetyl-CoA. 2 Acetyl-CoA <=> CoA + Acetoacetyl-CoA (R00238, EC 2.3.1.16, 2.3.1.9). Catalysed by acetyl-CoA C-acetyltransferase: Acat2 (122397951), Acat1 (122399859); acetyl-CoA acyltransferase 2: yip2; acetyl-CoA acyltransferase: Mtpbeta.
* Acetyl-CoA + Acetoacetyl-CoA => (S)-3-Hydroxy-3-methylglutaryl-CoA. (S)-3-Hydroxy-3-methylglutaryl-CoA + CoA <=> Acetyl-CoA + H2O + Acetoacetyl-CoA (R01978, EC 2.3.3.10). Catalysed by hydroxymethylglutaryl-CoA synthase: Hmgs (122398673).
* [Dihydrolipoyllysine-residue (2-methylpropanoyl)transferase] S-(2-methylpropanoyl)dihydrolipoyllysine => 2-Methylpropanoyl-CoA + Enzyme N6-(dihydrolipoyl)lysine. 2-Methylpropanoyl-CoA + Enzyme N6-(dihydrolipoyl)lysine <=> CoA + [Dihydrolipoyllysine-residue (2-methylpropanoyl)transferase] S-(2-methylpropanoyl)dihydrolipoyllysine (R02662, EC 2.3.1.168). Catalysed by 2-oxoisovalerate dehydrogenase E2 component (dihydrolipoyl transacylase): Dbct.
* 2-Methylpropanoyl-CoA => 2-Methylprop-2-enoyl-CoA. 2-Methylpropanoyl-CoA + Acceptor <=> 2-Methylprop-2-enoyl-CoA + Reduced acceptor (R02661, EC 1.3.8.1, 1.3.8.5, 1.3.8.7). Catalysed by butyryl-CoA dehydrogenase: Arc42; acyl-CoA dehydrogenase: Mcad; short-chain 2-methylacyl-CoA dehydrogenase: 122394773.
* 2-Methylprop-2-enoyl-CoA => (S)-3-Hydroxyisobutyryl-CoA. 2-Methylprop-2-enoyl-CoA + H2O <=> (S)-3-Hydroxyisobutyryl-CoA (R04224, EC 4.2.1.17). Catalysed by enoyl-CoA hydratase: Echs1; enoyl-CoA hydratase / long-chain 3-hydroxyacyl-CoA dehydrogenase: Mtpalpha.
* (S)-3-Hydroxyisobutyryl-CoA => (S)-3-Hydroxyisobutyrate. (S)-3-Hydroxyisobutyryl-CoA + H2O <=> CoA + (S)-3-Hydroxyisobutyrate (R05064, EC 3.1.2.4). Catalysed by 3-hydroxyisobutyryl-CoA hydrolase: Hibch (122401703).
* (S)-3-Hydroxyisobutyrate <=> (S)-Methylmalonate semialdehyde. (S)-3-Hydroxyisobutyrate + NAD+ <=> (S)-Methylmalonate semialdehyde + NADH + H+ (R05066, EC 1.1.1.31). Catalysed by 3-hydroxyisobutyrate/3-hydroxypropionate dehydrogenase: 122405212.
* (S)-Methylmalonate semialdehyde => Methylmalonate. (S)-Methylmalonate semialdehyde + NAD+ + H2O <=> Methylmalonate + NADH + H+ (R03869, EC 1.2.1.3). Catalysed by aldehyde dehydrogenase (NAD+): 122395531, Aldh (122396208); aldehyde dehydrogenase family 7 member A1: Aldh7A1 (122402952).
* 3-Methylcrotonyl-CoA <=> 3-Hydroxyisovaleryl-CoA. 3-Hydroxyisovaleryl-CoA <=> 3-Methylcrotonyl-CoA + H2O (R04137, EC 4.2.1.17). Catalysed by enoyl-CoA hydratase: Echs1; enoyl-CoA hydratase / long-chain 3-hydroxyacyl-CoA dehydrogenase: Mtpalpha.
* Acetoacetate <=> Acetoacetyl-CoA. Succinyl-CoA + Acetoacetate <=> Succinate + Acetoacetyl-CoA (R00410, EC 2.8.3.5). Catalysed by 3-oxoacid CoA-transferase: SCOT (122404256).
* L-Valine <=> 3-Methyl-2-oxobutanoic acid. L-Valine + 2-Oxoglutarate <=> 3-Methyl-2-oxobutanoic acid + L-Glutamate (R01214, EC 2.6.1.42). Catalysed by branched-chain amino acid aminotransferase: Bcat.
* (R)-3-Amino-2-methylpropanoate <=> 2-Methyl-3-oxopropanoate. (R)-3-Amino-2-methylpropanoate + Pyruvate <=> 2-Methyl-3-oxopropanoate + L-Alanine (R02050, EC 2.6.1.40). Catalysed by alanine-glyoxylate transaminase / (R)-3-amino-2-methylpropionate-pyruvate transaminase: 122402511.
* 2-Methyl-3-oxopropanoate => Propanoyl-CoA. 2-Methyl-3-oxopropanoate + CoA + NAD+ <=> Propanoyl-CoA + CO2 + NADH + H+ (R00922, EC 1.2.1.27). Catalysed by malonate-semialdehyde dehydrogenase (acetylating) / methylmalonate-semialdehyde dehydrogenase: 122397146.
* L-Isoleucine <=> (S)-3-Methyl-2-oxopentanoic acid. L-Isoleucine + 2-Oxoglutarate <=> (S)-3-Methyl-2-oxopentanoic acid + L-Glutamate (R02199, EC 2.6.1.42). Catalysed by branched-chain amino acid aminotransferase: Bcat.
* L-3-Aminoisobutanoate <=> (S)-Methylmalonate semialdehyde. L-3-Aminoisobutanoate + 2-Oxoglutarate <=> (S)-Methylmalonate semialdehyde + L-Glutamate (R04188, EC 2.6.1.22). Catalysed by 4-aminobutyrate aminotransferase / (S)-3-amino-2-methylpropionate transaminase: 122398329, Gabat (122400926).

The pathway described above: Valine, leucine and isoleucine degradation - Colletes gigas
KEGG pathway cgig00280
Class: Metabolism > Amino acid metabolism

Modules complete in this genome:
* Leucine degradation, leucine => acetoacetate + acetyl-CoA (M00036)
